# Coenzyme metabolism > iron-sulfur cluster assembly machinery > plastidial SUF system > assembly phase > SUF-SE sulfur transfer complex > cysteine desulfurase component NFS2

Organism: Brassica rapa
Source: MapMan bin assignment (PLAZA 5.0)

Genes assigned to this bin (1):
- BraA06t23757Z

Identifier: 7.11.1.1.2.1
Parent bin: Coenzyme metabolism > iron-sulfur cluster assembly machinery > plastidial SUF system > assembly phase > SUF-SE sulfur transfer complex
